Organism: Chlamydomonas reinhardtii
Source: MapMan bin assignment (PLAZA 5.0)

Genes assigned to this bin (1):
- CHLRE_03g145227v5 (uncharacterized protein)

MapMan bin: Vesicle trafficking > endocytic trafficking > ESCRT-mediated sorting > VPS4-VTA1 ESCRT-disassembly complex > regulatory component VTA1
Identifier: 22.4.1.4.2
Parent bin: Vesicle trafficking > endocytic trafficking > ESCRT-mediated sorting > VPS4-VTA1 ESCRT-disassembly complex
